Protein neddylation in Malassezia vespertilionis

Class: Protein modification. Proteins placed by automatic annotation (unreviewed entries).

Other members. Genes: MVES_002811 (A0A2N1J8T4), MVES_001067 (A0A2N1JEI0)
